EMBL GEMs Kineosphaera limosa NBRC 100340, a genome-scale metabolic model of Kineosphaera limosa NBRC 100340: subsystems with one or two reactions
The model file names no subsystems; reactions are grouped by the subsystem or pathway that their identifiers have in BiGG, VMH, KEGG or MetaCyc, so a group may be only a fragment of its pathway.

1. Dehydrogluconokinase, EC 2.7.1.13
   ATP + 2 H+ + 2-Dehydro-D-gluconate => ADP + 6-Phospho-2-dehydro-D-gluconate  (cytosol)
   Genes: WP_006592673.1
2. Phosphogluconate 2 dehydrogenase, EC 1.1.1.43
   NADPH + 6-Phospho-2-dehydro-D-gluconate <=> 6-Phospho-D-gluconate + 2 H+ + NADP+  (cytosol)
   Genes: WP_006592049.1
Subsystem: Glycolysis

1. HPA permease
   H+ [periplasm] + 3 Hydroxyphenylacetic acid [periplasm] => H+ [cytosol] + 3 Hydroxyphenylacetic acid [cytosol]
   Genes: WP_006591194.1
2. HPA monooxygenase, EC 1.14.14.9
   H+ + NADH + O2 + 3 Hydroxyphenylacetic acid => H2O + NAD+ + 3-4-Dihydroxyphenylacetate  (cytosol)
   Genes: WP_006592072.1 and WP_006592079.1
Subsystem: Aromatic Acid Breakdown

1. 3-oxoadipyl-CoA thiolase, EC 2.3.1.174
   CoA + 3-Oxoadipyl-CoA => Acetyl-CoA + Succinyl-CoA  (cytosol)
   Genes: WP_006591794.1 or WP_006594635.1
Subsystem: Benzoate degradation

1. 4-Aminobutyraldehyde:NAD+ oxidoreductase, EC 1.2.1.3
   4-Aminobutanal + H2O + NADP+ => 4-Aminobutanoate + 2 H+ + NADPH  (cytosol)
   Genes: WP_006591400.1
Subsystem: Urea cycle and metabolism of amino groups

1. Phosphoacetylglucosamine mutase, EC 5.4.2.3
   N-Acetyl-D-glucosamine 6-phosphate <=> N-Acetyl-D-glucosamine 1-phosphate  (cytosol)
   Genes: WP_040562927.1
Subsystem: Aminosugars metabolism

1. Adenylate kinase (Inorganic triphosphate), EC 2.7.4.3
   AMP + Inorganic triphosphate <=> ADP + Diphosphate  (cytosol)
   Genes: WP_006592633.1
2. CTP synthase  NH3, EC 6.3.4.2
   ATP + Ammonium + UTP => ADP + CTP + 2 H+ + Phosphate  (cytosol)
   Genes: WP_083876116.1
Subsystem: Nucleotide Metabolism

1. Adenosine kinase
   Adenosine + GTP => AMP + GDP + H+  (cytosol)
   Genes: WP_006593448.1
2. Adenosine kinase
   Adenosine + DGTP => AMP + DGDP + H+  (cytosol)
   Genes: WP_006593448.1
Subsystem: Purine synthesis

1. 4 amino 5 hydroxymethyl 2 methylpyrimidine synthetase
   5-amino-1-(5-phospho-D-ribosyl)imidazole + H2O => 4-Amino-5-hydroxymethyl-2-methylpyrimidine + Glycolaldehyde + 0.5 O2 + Phosphate  (cytosol)
2. Biotin synthase, EC 2.8.1.6
   Dethiobiotin + 2 Sulfur => Biotin + H+ + Hydrogen sulfide  (cytosol)
   Genes: WP_006591367.1
Subsystem: Coenzymes and prosthetic groups

1. Phosphoribosylaminoimidazole carboxylase, EC 4.1.1.21
   5-amino-1-(5-phospho-D-ribosyl)imidazole + CO2 <=> 5-amino-1-(5-phospho-D-ribosyl)imidazole-4-carboxylate + H+  (cytosol)
   Genes: (WP_006593940.1 and WP_006594471.1) or (WP_006594471.1 and WP_006594472.1)
Subsystem: IMP Biosynthesis

1. Allantoin transport in via proton symport
   Allantoin [extracellular space] + H+ [extracellular space] <=> Allantoin [cytosol] + H+ [cytosol]
   Genes: WP_006594327.1
2. Nucleoside diphosphate kinase  ATPIDP, EC 2.7.4.6
   ATP + IDP => ADP + ITP  (cytosol)
   Genes: WP_006593385.1
Subsystem: Purine metabolism

1. S-adenosylmethione:2-demthylmenaquinone methyltransferase (menaquinone 8)
   2-Demethylmenaquinone 8 + S-Adenosyl-L-methionine + H+ => S-Adenosyl-L-homocysteine + Menaquinol 8  (cytosol)
   Genes: WP_006590652.1
Subsystem: Ubiquinone Biosynthesis

1. B alanine pyruvate aminotransferase, EC 2.6.1.18
   Beta-Alanine + Pyruvate <=> L-Alanine + Malonate semialdehyde  (cytosol)
Subsystem: beta-Alanine metabolism

1. L-arginine transport via ABC system, EC 3.6.3.21
   ATP [cytosol] + H2O [cytosol] + L-Arginine [extracellular space] => ADP [cytosol] + L-Arginine [cytosol] + H+ [cytosol] + Phosphate [cytosol]
   Genes: WP_006594275.1 and WP_006594277.1 and WP_040563836.1
Subsystem: ATP-driven transport

1. Betaine-aldehyde dehydrogenase, EC 1.2.1.8
   Betaine aldehyde + H2O + NADP+ => Glycine betaine + 2 H+ + NADPH  (cytosol)
   Genes: WP_006591718.1 or WP_006594384.1
Subsystem: Alternate Carbon and Nitrogen source, Amines and Polyamines Metabolism

1. Celluase
   2 H2O + Cellulose (n=6 repeating units) => 3 Cellobiose  (cytosol)
Subsystem: Cellulose Metabolism

1. Choline dehydrogenase, EC 1.1.1.1
   Choline + NAD+ => Betaine aldehyde + H+ + NADH  (cytosol)
   Genes: WP_006590832.1 or WP_006592921.1 or WP_006593505.1
2. D amino acid oxidase, EC 1.4.3.3
   D-Alanine + H2O + O2 => Hydrogen peroxide + Ammonium + Pyruvate  (cytosol)
   Genes: WP_006591677.1
Subsystem: Other Amino Acid Metabolism

1. 2-dehydro-3-deoxy-D-gluconate transport via proton symport, reversible
   2-Dehydro-3-deoxy-D-gluconate [extracellular space] + H+ [extracellular space] <=> 2-Dehydro-3-deoxy-D-gluconate [cytosol] + H+ [cytosol]
2. D sorbitol transport in via proton symport
   H+ [extracellular space] + D-Sorbitol [extracellular space] => H+ [cytosol] + D-Sorbitol [cytosol]
Subsystem: Secondary transporters

1. Dihydroneopterin aldolase
   Dihydroneopterin => Glycolaldehyde + 2 Amino 4 hydroxy 6 hydroxymethyl 7 8 dihydropteridine  (cytosol)
   Genes: WP_006594521.1
Subsystem: Folate biosynthesis

1. DHORD3, EC 1.3.3.1
   (S)-Dihydroorotate + Menaquinone 6 <=> Orotate + Menaquinol 6  (cytosol)
Subsystem: UTP/CTP de novo Synthesis

1. 1,2-Dihydroxy-1,2-dihydrophenylacetyl-CoA Hydratase/Isomerase/Ketothiolase complex
   CoA + 2 H2O + 1,2-Dihydroxy-1,2-dihydrophenylacetyl-CoA => (3S)-3-Hydroxyadipyl-CoA + Acetyl-CoA + H+ + H2  (cytosol)
   Genes: WP_006591794.1 and WP_006592045.1 and WP_006593138.1
Subsystem: Phenylacetyl-CoA pathway

1. GTP cyclohydrolase II
   GTP + 3 H2O => Formate + 2 H+ + Diphosphate + 2 5 Diamino 6 hydroxy 4 5 phosphoribosylamino pyrimidine  (cytosol)
   Genes: WP_006593039.1
2. Diaminohydroxyphosphoribosylaminopyrimidine deaminase
   H+ + H2O + 2 5 Diamino 6 hydroxy 4 5 phosphoribosylamino pyrimidine => 5-Amino-6-(5'-phosphoribosylamino)uracil + Ammonium  (cytosol)
   Genes: WP_006593036.1
Subsystem: Riboflavin metabolism

1. FMN reductase  NADPH dependent
   FMN + H+ + NADPH => NADP+ + Flavin mononucleotide reduced  (cytosol)
2. Nitrate reductase
   2 H+ [cytosol] + Nitrate [cytosol] + Menaquinol 7 [cytosol] => H2O [cytosol] + Nitrite [cytosol] + 2 H+ [extracellular space] + Menaquinone 7 [cytosol]
   Genes: WP_006591123.1 and WP_006591124.1
Subsystem: Membrane bioenergetics

1. FRDO, EC 1.18.1.2
   NADP+ + Reduced ferredoxin <=> H+ + NADPH + Oxidized ferredoxin  (cytosol)
   Genes: WP_006590671.1 and WP_006590672.1
2. LDH D1
   D-Lactate + Menaquinone 6 => Pyruvate + Menaquinol 6  (cytosol)
   Genes: WP_006591214.1
Subsystem: Respiratory chain

1. Glycine cleavage complex, EC 2.1.2.10
   5,6,7,8-Tetrahydrofolate + S Aminomethyldihydrolipoylprotein => 5,10-Methylenetetrahydrofolate + Ammonium + Dihydrolipolprotein  (cytosol)
   Genes: WP_006591597.1 or WP_006593324.1
Subsystem: One carbon pool by folate

1. Glucan hydrolysis by beta-1,4- and beta-1,3 glucosidase
   3 H2O + Beta-1,3/1,4-glucan (Barley, n=4, Glc beta1->3,4 Glc) => 4 D-Glucose  (cytosol)
   Genes: WP_006590687.1 or WP_083875970.1
2. Glucan hydrolysis by beta-1,4- and beta-1,3 glucosidase
   5 H2O + Beta-1,3/1,4-glucan (Barley, n=6, Glc beta1->3,4 Glc) => 6 D-Glucose  (cytosol)
   Genes: WP_006590687.1 or WP_083875970.1
Subsystem: Glucan Metabolism

1. Glyoxalase I; Ni-dependent, EC 4.4.1.5
   (R)-S-Lactoylglutathione <=> Reduced glutathione + Methylglyoxal  (cytosol)
Subsystem: Calvin cycle/Pentose phosphate pathway

1. Glutathione hydralase (periplasmic), EC 3.4.19, 3.4.19.13
   Reduced glutathione + H2O => Cys-Gly + L-Glutamate  (cytosol)
   Genes: WP_006592205.1
Subsystem: Glutathione metabolism

1. Hydroxymethylglutaryl-CoA lyase, EC 4.1.3.4
   Hydroxymethylglutaryl CoA => Acetoacetate + Acetyl-CoA  (cytosol)
   Genes: WP_006592126.1
Subsystem: Terpenoid backbone biosynthesis

1. Isocitrate dehydrogenase (NAD), EC 1.1.1.41
   Isocitrate + NAD+ <=> 2-Oxoglutarate + CO2 + NADH  (cytosol)
   Genes: WP_006594370.1
Subsystem: Citrate cycle (TCA cycle)

1. Potassium transport out via proton antiport
   Potassium [cytosol] + H+ [extracellular space] => H+ [cytosol] + Potassium [extracellular space]
   Genes: WP_006591339.1 or WP_006591340.1 or WP_006591341.1 or WP_006591343.1 or WP_006591344.1
2. Nitrite transport, extracellular
   Nitrite [cytosol] => Nitrite [extracellular space]
   Genes: WP_006591125.1
Subsystem: Channel-type facilitator

1. Laminaribiase
   H2O + Laminaribiose => 2 D-Glucose  (cytosol)
   Genes: WP_083875970.1
2. Laminarinase (extracellular)
   14 H2O + Laminarin (n=30 repeat units, beta -1,3 glc) => 15 Laminaribiose  (extracellular space)
   Genes: WP_006590687.1
Subsystem: Laminarine Metabolism

1. Myo Inositol 1 phosphate synthase, EC 5.5.1.4
   D-Glucose 6-phosphate => 1D-myo-Inositol 1-phosphate  (cytosol)
   Genes: WP_040562044.1
Subsystem: Inositol phosphate metabolism

1. Methylmalonate-semialdehyde dehydrogenase (propanol), EC 1.2.1.87
   CoA + NAD+ + Propanal <=> H+ + NADH + Propanoyl-CoA  (cytosol)
   Genes: WP_006591198.1
Subsystem: 1 2 Propanediol Catabolism

1. Methylmalonate-semialdehyde dehydrogenase (malonic semialdehyde), EC 1.2.1.27
   CoA + Malonate semialdehyde + NAD+ => Acetyl-CoA + CO2 + NADH  (cytosol)
   Genes: WP_006591198.1
Subsystem: Inositol Metabolism

1. MOTS
   Maltoheptaose => Maltooligosyltrehalose  (cytosol)
   Genes: WP_006592396.1
2. MOTH
   H2O + Maltooligosyltrehalose => Maltopentaose + Trehalose  (cytosol)
   Genes: WP_006592395.1
Subsystem: Sugar Metabolism

1. Nicotinate-mononucleotide adenylyltransferase, EC 6.3.5.1
   ATP + Deamino-NAD+ + L-Glutamine + H2O => AMP + L-Glutamate + H+ + NAD+ + Diphosphate  (cytosol)
   Genes: WP_006590557.1 or WP_006594105.1
2. Nicotinamide ribonucleotide phosphohydrolase, EC 3.1.3.5
   H2O + NMN => Phosphate + N Ribosylnicotinamide C11H15N2O5  (cytosol)
Subsystem: NAD Metabolism

1. NAPRTase, EC 2.4.2.11
   H+ + Nicotinate + 5-Phospho-alpha-D-ribose 1-diphosphate => Nicotinate D-ribonucleotide + Diphosphate  (cytosol)
   Genes: WP_006594272.1
Subsystem: Nicotinate and nicotinamide metabolism

1. Ammomnium proton dissociation
   H+ + Ammonia <=> Ammonium  (cytosol)
   Genes: none (spontaneous)
Subsystem: Other

1. Nucleoside-triphosphatase (ATP), EC 3.6.4.9
   ATP + H2O => ADP + H+ + Phosphate  (cytosol)
   Genes: WP_006591079.1 or WP_006591815.1 or WP_006593186.1 or WP_006593684.1
2. ATP maintenance requirement, EC 3.6.1.15, 3.6.1.3, 3.6.1.5
   ATP + H2O => ADP + H+ + Phosphate  (cytosol)
   Genes: none (spontaneous)
Subsystem: Biomass and maintenance functions

1. Pyruvate dehydrogenase (lipoamide), EC 1.2.4.1
   H+ + Pyruvate + Lipoamide => CO2 + S-Acetyldihydrolipoamide  (cytosol)
   Genes: WP_006592495.1 or (WP_006593838.1 and WP_006593839.1)
2. Pyruvate dehydrogenase (dihydrolipoamide) reversible, EC 2.3.1.12
   CoA + S-Acetyldihydrolipoamide <=> Acetyl-CoA + Dihydrolipoamide  (cytosol)
   Genes: WP_083876222.1
Subsystem: Gluconeogenesis

1. Polyphosphate kinase
   ATP + Diphosphate => ADP + Inorganic triphosphate  (cytosol)
   Genes: WP_006591306.1 or WP_006592387.1
2. Polyphosphate kinase
   ATP + Phosphate => ADP + Diphosphate  (cytosol)
   Genes: WP_006591306.1
Subsystem: Respiration

1. 4'-Phosphopantothenate:L-cysteine ligase, EC 6.3.2.5
   D-4'-Phosphopantothenate + ATP + L-Cysteine => N-((R)-4-Phosphopantothenoyl)-L-cysteine + AMP + H+ + Diphosphate  (cytosol)
   Genes: WP_006592846.1
Subsystem: CoA Biosynthesis

1. Pyridoxine oxidase, EC 1.4.3.5
   O2 + Pyridoxine => Hydrogen peroxide + Pyridoxal  (cytosol)
   Genes: WP_006594393.1
Subsystem: Vitamin B6 metabolism

1. Pyridoxal oxidase, EC 1.4.3.5
   2 Hydrogen peroxide + Pyridoxamine => 2 H2O + Ammonium + 0.5 O2 + Pyridoxal  (cytosol)
   Genes: WP_006594393.1
Subsystem: Pyridoxine Metabolism

1. Raffinose hydrolyzing enzyme, EC 3.2.1.26
   H2O + Raffinose => D-Fructose + Melibiose  (cytosol)
   Genes: WP_006592101.1
Subsystem: Raffinose Metabolism

1. Raffinose hydrolase, EC 3.2.1.26
   H2O + Raffinose => D-Fructose + Melibiose  (periplasm)
   Genes: WP_006592101.1
Subsystem: Alternate Carbon source

1. Sulfate adenylyltransferase, EC 2.7.7.4
   ATP + H+ + Sulfate => Adenosine 5'-phosphosulfate + Diphosphate  (cytosol)
   Genes: WP_006593663.1 and WP_051988822.1
Subsystem: Nucleotides

1. D sorbitol dehydrogenase  D fructose producing, EC 1.1.1.15
   NAD+ + D-Sorbitol => D-Fructose + H+ + NADH  (cytosol)
   Genes: WP_006591608.1
Subsystem: Fructose and mannose metabolism

1. SHCHCS
   Isochorismate + Succinic semialdehyde => 2-Succinyl-6-hydroxy-2,4-cyclohexadiene-1-carboxylate + Pyruvate  (cytosol)
   Genes: WP_051988570.1
2. SHCHF2
   Fe2+ + Sirohydrochlorin 2 => 2 H+ + Siroheme  (cytosol)
   Genes: WP_006593442.1
Subsystem: Cofactor Metabolism

1. Succinyl-coA reductase (NADPH), EC 1.2.1.76
   H+ + NADPH + Succinyl-CoA <=> CoA + NADP+ + Succinic semialdehyde  (cytosol)
   Genes: WP_006594604.1
Subsystem: Oxidoreduction of electron transfer metabolites

1. Succinyl:benzoate CoA transferase
   4 H+ + Succinyl-CoA + Benzoate <=> Succinate + Benzoyl-CoA  (cytosol)
   Genes: WP_006594270.1
2. Succinyl:4-hydroxybenzoate CoA transferase
   4-Hydroxybenzoate + Succinyl-CoA <=> Succinate + 4 hydroxybenoyl CoA  (cytosol)
   Genes: WP_006594270.1
Subsystem: Aromatic Compound degradation

1. Succinate dehydrogenase cytochrome b
   FADH2 + Ubiquinone => FAD + Ubiquinol  (cytosol)
   Genes: WP_040562262.1
Subsystem: Energy Metabolism

1. Succinate:fumarate antiporter
   Succinate [cytosol] + Fumarate [extracellular space] <=> Fumarate [cytosol] + Succinate [extracellular space]
   Genes: WP_006592879.1
Subsystem: FUM transport

1. Ferredoxin-sulfite reductase, EC 1.8.7.1
   8 H+ + Sulfite + 6 Reduced ferredoxin => 3 H2O + Hydrogen sulfide + 6 Oxidized ferredoxin  (cytosol)
Subsystem: Sulfur Cysteine and methionine metabolism

1. DTDP-4-dehydrorhamnose reductase, EC 1.1.1.133
   DTDP-L-rhamnose + NADP+ <=> DTDP-4-dehydro-6-deoxy-L-mannose + H+ + NADPH  (cytosol)
   Genes: WP_006590552.1
Subsystem: Lipopolysaccharide biosynthesis

1. Hydrogen peroxide reductase (thioredoxin), EC 1.11.1.16
   Hydrogen peroxide + Reduced thioredoxin => 2 H2O + Oxidized thioredoxin  (cytosol)
   Genes: (WP_006591154.1 and WP_006594282.1) or (WP_006591953.1 and WP_006594282.1) or (WP_006594282.1 and WP_006594496.1)
Subsystem: Cofactor and Prosthetic Group Metabolism

1. Thiaminase, EC 3.5.99.2
   H2O + Thiamin => 4-Amino-5-hydroxymethyl-2-methylpyrimidine + 4-Methyl-5-(2-hydroxyethyl)-thiazole + H+  (cytosol)
   Genes: WP_006592078.1 or WP_006593341.1
Subsystem: Thiamine metabolism

1. Tryptophan transaminase, EC 2.6.1.27
   2-Oxoglutarate + L-Tryptophan <=> L-Glutamate + Indolepyruvate  (cytosol)
   Genes: WP_006590600.1 or WP_006594723.1 or WP_006594796.1 or WP_083875883.1 or WP_085955974.1
Subsystem: Tryptophan metabolism

1. UDP-N-acetyl-D-glucosamine 2-epimerase (Hydrolysis), EC 5.1.3.7
   H2O + UDP-N-acetyl-D-glucosamine => N-Acetyl-D-mannosamine + H+ + UDP  (cytosol)
   Genes: WP_006593625.1 or WP_006593959.1
Subsystem: Aminosugar metabolism

1. Uricase, EC 1.7.3.3
   2 H2O + O2 + Urate => Allantoin + CO2 + Hydrogen peroxide  (cytosol)
   Genes: WP_006592162.1
Subsystem: Nucleotides and nucleic acids

1. Exo-xylosidase
   2 H2O + Xylotriose <=> 3 D-Xylose  (cytosol)
   Genes: WP_083875970.1
2. Exo-xylosidase
   H2O + Xylobiose <=> 2 D-Xylose  (cytosol)
   Genes: WP_083875970.1
Subsystem: Xylan Metabolism